Archaeal ribosomal proteins in Granulibacter bethesdensis CGDNIH1

Genome GCF_000014285.2 (Alphaproteobacteria); 1 of 33 orthologous groups present.

- Rpl7Ae, Ribosomal protein L7Ae (RNA K-turn-binding protein) (COG1358): GBCGDNIH1_RS24495 (WP_232449660.1, 209 aa)
Not found in this genome: RPP1A (COG2058), RPL13 (COG4352), RPL14A (COG2163), RPL15A (COG1632), RPL18A (COG1727), RPL19A (COG2147), RPL20A (COG2157), RPL21A (COG2139), RPL24A (COG2075), RPL30E (COG1911), RPL31A (COG2097), Rpl32e (COG1717), RPL34A (COG2174), Rpl35A (COG2451), RPL43A (COG1997), RPL37A (COG2126), RPL39 (COG2167), RPL40A (COG1552), RPL42A (COG1631), RPS3A (COG1890), RPS4A (COG1471), RPS6A (COG2125), RPS8A (COG2007), RPS17A (COG1383), RPS19A (COG2238), RPS24A (COG2004), RPS25 (COG4901), RPS26B (COG4830), RPS27ae (COG1998), RPS27A (COG2051), RPS28A (COG2053), RPS30 (COG4919)
